Isopentenyl diphosphate biosynthesis via DXP pathway in Nocardiopsis sinuspersici

Class: Isoprenoid biosynthesis. Proteins placed by automatic annotation (unreviewed entries).

Sub-pathway: isopentenyl diphosphate from 1-deoxy-D-xylulose 5-phosphate
Step 1 of 6: 1-deoxy-D-xylulose-5-phosphate reductoisomerase (EC 1.1.1.267). Genes: dxr (NOSIN_16475, A0A1V3C415)
  2-C-methyl-D-erythritol 4-phosphate + NADP(+) = 1-deoxy-D-xylulose 5-phosphate + NADPH + H(+) [RHEA:13717]
Step 2 of 6: 2-C-methyl-D-erythritol 4-phosphate cytidylyltransferase (EC 2.7.7.60). Genes: ispD (NOSIN_17645, A0A1V3C9G1)
  2-C-methyl-D-erythritol 4-phosphate + CTP + H(+) = 4-CDP-2-C-methyl-D-erythritol + diphosphate [RHEA:13429]
Step 3 of 6: 4-(cytidine 5'-diphospho)-2-C-methyl-D-erythritol kinase (EC 2.7.1.148). Genes: ispE (NOSIN_18265, A0A1V3C3Z7)
  4-CDP-2-C-methyl-D-erythritol + ATP = 4-CDP-2-C-methyl-D-erythritol 2-phosphate + ADP + H(+) [RHEA:18437]
Step 4 of 6: 2-C-methyl-D-erythritol 2,4-cyclodiphosphate synthase (EC 4.6.1.12). Genes: ispF (NOSIN_19630, A0A1V3C4P3)
  4-CDP-2-C-methyl-D-erythritol 2-phosphate = 2-C-methyl-D-erythritol 2,4-cyclic diphosphate + CMP [RHEA:23864]
Step 5 of 6: (E)-4-hydroxy-3-methylbut-2-enyl-diphosphate synthase (flavodoxin) (EC 1.17.7.3). Genes: ispG (NOSIN_16465, A0A1V3C336)
  (2E)-4-hydroxy-3-methylbut-2-enyl diphosphate + oxidized [flavodoxin] + H2O + 2 H(+) = 2-C-methyl-D-erythritol 2,4-cyclic diphosphate + reduced [flavodoxin] [RHEA:43604]
Step 6 of 6: 4-hydroxy-3-methylbut-2-enyl diphosphate reductase (EC 1.17.7.4). Genes: ispH (NOSIN_00550, A0A1V3BWL7)
  isopentenyl diphosphate + 2 oxidized [2Fe-2S]-[ferredoxin] + H2O = (2E)-4-hydroxy-3-methylbut-2-enyl diphosphate + 2 reduced [2Fe-2S]-[ferredoxin] + 2 H(+) [RHEA:24488]
  dimethylallyl diphosphate + 2 oxidized [2Fe-2S]-[ferredoxin] + H2O = (2E)-4-hydroxy-3-methylbut-2-enyl diphosphate + 2 reduced [2Fe-2S]-[ferredoxin] + 2 H(+) [RHEA:24825]
